GDP-L-fucose biosynthesis via de novo pathway in Planctopirus limnophila DSM 3776

Class: Nucleotide-sugar biosynthesis. Proteins placed by automatic annotation (unreviewed entries).

Sub-pathway: GDP-L-fucose from GDP-alpha-D-mannose
Step 2 of 2: GDP-L-fucose synthase (EC 1.1.1.271). Genes: fcl (Plim_1041, D5STB5)
  GDP-beta-L-fucose + NADP(+) = GDP-4-dehydro-alpha-D-rhamnose + NADPH + H(+) [RHEA:18885]
